Organism: Allochromatium vinosum DSM 180. Proteins placed by automatic annotation (unreviewed entries).

Member: magnesium chelatase (EC 6.6.1.1). Genes: Alvin_1182 (D3RSG2), Alvin_1183 (D3RSG3)
  protoporphyrin IX + Mg(2+) + ATP + H2O = Mg-protoporphyrin IX + ADP + phosphate + 3 H(+) [RHEA:13961]
Member: chlorophyllide a reductase (EC 1.3.7.15). Genes: Alvin_2556 (D3RP76)
  3-deacetyl-3-(1-hydroxyethyl)bacteriochlorophyllide a + 2 oxidized [2Fe-2S]-[ferredoxin] + ADP + phosphate = 3-devinyl-3-(1-hydroxyethyl)chlorophyllide a + 2 reduced [2Fe-2S]-[ferredoxin] + ATP + H2O + H(+) [RHEA:48948]
  bacteriochlorophyllide a + 2 oxidized [2Fe-2S]-[ferredoxin] + ADP + phosphate = 3-acetyl-3-devinylchlorophyllide a + 2 reduced [2Fe-2S]-[ferredoxin] + ATP + H2O + H(+) [RHEA:48944]
  3-deacetyl-3-vinylbacteriochlorophyllide a + 2 oxidized [2Fe-2S]-[ferredoxin] + ADP + phosphate = chlorophyllide a + 2 reduced [2Fe-2S]-[ferredoxin] + ATP + H2O + H(+) [RHEA:37051]
Other members. Genes: Alvin_2561 (D3RP81)

Pathway: bacteriochlorophyll biosynthesis (porphyrin-containing compound metabolism) in Allochromatium vinosum DSM 180.
